L-homocysteine biosynthesis in Pseudomonas multiresinivorans

Class: Amino-acid biosynthesis. Proteins placed by automatic annotation (unreviewed entries).

Sub-pathway: L-homocysteine from S-adenosyl-L-homocysteine
Step 1 of 1: adenosylhomocysteinase (EC 3.13.2.1). Genes: ahcY (G4G71_05310, A0A7Z3BIY6)
  S-adenosyl-L-homocysteine + H2O = L-homocysteine + adenosine [RHEA:21708]
